Protein translocation > mitochondrion > outer mitochondrion membrane TOM translocation system > receptor component Tom20
Oryza sativa Japonica Group, MapMan bin assignment (MapMan store resource 541)

Identifier: 23.2.1.3
Parent bin: Protein translocation > mitochondrion > outer mitochondrion membrane TOM translocation system

Genes assigned to this bin (1):
- LOC4327752 (probable mitochondrial import receptor subunit TOM20)
